Organism: Saccharomyces cerevisiae x Saccharomyces kudriavzevii VIN7. Proteins placed by automatic annotation (unreviewed entries).

Member: pyridoxal 5'-phosphate synthase (glutamine hydrolyzing) (EC 4.3.3.6). Genes: VIN7_2805 (H0GIZ7), VIN7_3744 (H0GL15), VIN7_5344 (H0GQQ6), VIN7_9156 (H0GZB2), VIN7_8177 (H0H2U0)
  aldehydo-D-ribose 5-phosphate + D-glyceraldehyde 3-phosphate + L-glutamine = pyridoxal 5'-phosphate + L-glutamate + phosphate + 3 H2O + H(+) [RHEA:31507]

Pathway: pyridoxal 5'-phosphate biosynthesis (cofactor biosynthesis) in Saccharomyces cerevisiae x Saccharomyces kudriavzevii VIN7.
